Peptidyl-diphthamide biosynthesis in Podiceps cristatus

Class: Protein modification. Proteins placed by automatic annotation (unreviewed entries).

Member: diphthine--ammonia ligase (EC 6.3.1.14). Genes: N338_10162 (A0A094LB78)
  diphthine-[translation elongation factor 2] + NH4(+) + ATP = diphthamide-[translation elongation factor 2] + AMP + diphosphate + H(+) [RHEA:19753]
